A KEGG organism pathway
Organism: Aerococcus urinaeequi (Prokaryotes > Bacteria > Bacilli > Aerococcus)
Genes are placed on KEGG's reference pathway by orthology. The organism may not use every step.

Genes:
APT62_08390: transcription-repair coupling factor [K03723; EC 5.6.2.4]
APT62_01220: ABC-ATPase UvrA [K03701]
APT62_02795: excinuclease ABC subunit
APT62_08430: excinuclease ABC subunit

This pathway is Nucleotide excision repair - Aerococcus urinaeequi.
KEGG pathway aui03420
Class: Genetic Information Processing > Replication and repair

Nucleotide excision repair (NER) is a mechanism to recognize and repair bulky DNA damage caused by compounds, environmental carcinogens, and exposure to UV-light. In humans hereditary defects in the NER pathway are linked to at least three diseases: xeroderma pigmentosum (XP), Cockayne syndrome (CS), and trichothiodystrophy (TTD). The repair of damaged DNA involves at least 30 polypeptides within two different sub-pathways of NER known as transcription-coupled repair (TCR-NER) and global genome repair (GGR-NER). TCR refers to the expedited repair of lesions located in the actively transcribed strand of genes by RNA polymerase II (RNAP II). In GGR-NER the first step of damage recognition involves XPC-hHR23B complex together with XPE complex (in prokaryotes, uvrAB complex). The following steps of GGR-NER and TCR-NER are similar.
